Pathway: Hormone signaling - Dipodomys ordii (Ord's kangaroo rat)
KEGG pathway dord04081
Organism: Dipodomys ordii (Ord's kangaroo rat) (Eukaryotes > Animals > Mammals > Rodents)
Derived from the reference map by orthology, which does not show that the pathway is active here.
Class: Environmental Information Processing > Signaling molecules and interaction

Interactions and regulation (reference wiring, genes placed by orthology)
  Key: -> activation, -| inhibition, => induced expression, =| repressed expression, --- binding, -+- dissociation, ..> indirect effect, -/- lost interaction, ... state change.
  Trh -> Trhr
  Trhr -> Gnaq group (Gnaq, Gna11, Gna15, Gnb1, Gnb2, Gnb3, Gnb5, Gng2, Gng3, Gng4, Gng5, Gng7, Gng8, Gng10, Gng11, Gng12, Gng13, Gngt1, Gngt2, 105987189 [GNA14], 105983978 [GNG5], 105999255 [GNG12])
  Gnaq group -> Plcb2 group (Plcb2, Plcb1, Plcb4, Plcb3)
  Nppa -> Npr1; Npr3
  Npr1 -> 3',5'-Cyclic GMP
  3',5'-Cyclic GMP -> Prkg1/Prkg2
  Npr3 -> Gnai1 group (Gnai1, Gnai2, Gnai3, Gnao1, Gnb1, Gnb2, Gnb3, Gnb5, Gng2, Gng3, Gng4, Gng5, Gng7, Gng8, Gng10, Gng11, Gng12, Gng13, Gngt1, Gngt2, 105983978 [GNG5], 105999255 [GNG12])
  Gnai1 group -| Adcy1 group (Adcy1, Adcy2, Adcy3, Adcy4, Adcy5, Adcy6, Adcy7, Adcy8, Adcy9)
  Adcy1 group -> 3',5'-Cyclic AMP
  3',5'-Cyclic AMP -> Prkacb/Prkaca
  Urodilatin -> Npr3; Npr1
  Ghrh -> Ghrhr
  Ghrhr -> Gnas group (Gnas, Gnb1, Gnb2, Gnb3, Gnb5, Gng2, Gng3, Gng4, Gng5, Gng7, Gng8, Gng10, Gng11, Gng12, Gng13, Gngt1, Gngt2, 105991667 [GNAS], 105983978 [GNG5], 105999255 [GNG12])
  Gnas group -> Adcy1 group
  Sst -> Sstr1 group (Sstr1, Sstr2, Sstr3, Sstr4, Sstr5)
  Sstr1 group -> Gnai1 group
  Gnrh2/Gnrh1 -> Gnrhr/105987136 [GNRHR]
  Gnrhr/105987136 [GNRHR] -> Gnaq group; Gnas group
  Crh group (Crh, Ucn, Ucn3, Ucn2) -> Crhr1/Crhr2
  Crhr1/Crhr2 -> Gnaq group; Gnai1 group; Gnas group
  Nppb -> Npr1; Npr3
  Nppc -> Npr2; Npr3
  Npr2 -> 3',5'-Cyclic GMP
  L-Noradrenaline/L-Adrenaline -> Adra1a/Adra1b/Adra1d; Adra2a/Adra2b/Adra2c; Adrb2/Adrb3
  Adrb2/Adrb3 -> Gnas group; Gnai1 group
  Adra2a/Adra2b/Adra2c -> Gnai1 group
  Adra1a/Adra1b/Adra1d -> Gnaq group
  Hcrt -> Hcrtr1/Hcrtr2
  Hcrtr1/Hcrtr2 -> Gnaq group; Gnas group
  Prlhr -> Gnaq group; Gnai1 group
  Agt -> Agtr1; Agtr2
  Agtr2 -> Gnai1 group
  Gnai1 group -> Nos1
  Agtr1 -> Gnaq group
  Hamp -| Slc40a1/105991716 [SLC40A1]
  Dopamine -> Drd1/Drd5; Drd2/Drd3; the complex of Drd1 + Drd2
  Drd2/Drd3 -> Gnai1 group
  Drd1/Drd5 -> Gnas group
  Drd1 -> Gnaq group
  Drd1 --- Drd2
  Pmch -> Mchr1/Mchr2
  Mchr1/Mchr2 -> Gnaq group; Gnai1 group
  Oxt -> Oxtr
  Oxtr -> Gnaq group
  Avp -> Avpr1a/Avpr1b; Avpr2
  Avpr2 -> Gnaq group
  Avpr1a/Avpr1b -> Gnas group
  Igf1/Igf2 -> Igf1r
  Igf1r -> Irs1/Irs4/106002856 [IRS3]
  Irs1/Irs4/106002856 [IRS3] -> Pik3cd group (Pik3cd, Pik3cb, Pik3ca, Pik3r1, Pik3r3, 106000559 [PIK3CA_B_D])
  Ins -> Insr
  Insr -> Irs1/Irs4/106002856 [IRS3]
  Gcg -> Gcgr
  Gcgr -> Gnas group; Gnaq group
  Pdyn -> Oprd1 group (Oprd1, Oprk1, Oprm1, Oprl1)
  Oprd1 group -> Gnaq group; Gnai1 group
  Tshb/Cga -> Tshr
  Tshr -> Gnas group; Gnaq group
  105998539 [GH] -> Ghr
  Ghr -> Jak2
  Jak2 -> Stat5a/Stat5b
  beta-Endorphin -> Oprd1 group
  Epo -> Epor
  Epor -> Jak2
  Ghrl -> Ghsr
  Ghsr -> Gnas group; Gnaq group
  Calcr/Ramp2/Ramp3 -> Gnas group
  Fshb/Cga -> Fshr
  Fshr -> Gnas group
  3',5'-Cyclic AMP -> Rapgef3/Rapgef4
  Lhb/Cga -> Lhcgr
  Lhcgr -> Gnas group; Gnaq group
  alpha-Melanotropin/beta-Melanotropin/gamma-Melanotropin -> Mc2r/Mc3r/Mc4r
  Mc2r/Mc3r/Mc4r -> Gnas group; Gnai1 group; Gnaq group
  Corticotropin -> Mc2r/Mc3r/Mc4r
  Gast -> Cckbr
  Cckbr -> Gnaq group; Gna12 group (Gna12, Gna13, Gnb1, Gnb2, Gnb3, Gnb5, Gng2, Gng3, Gng4, Gng5, Gng7, Gng8, Gng10, Gng11, Gng12, Gng13, Gngt1, Gngt2, 105983978 [GNG5], 105999255 [GNG12])
  Gna12 group -> Rhoa
  Guca2b/Guca2a -> Gucy2c
  Gucy2c -> 3',5'-Cyclic GMP
  Gip -> Gipr
  Gipr -> Gnas group
  Cckar/Cckbr -> Gnaq group; Gna12 group
  Prl -> Prlr
  Prlr -> Jak2
  Jak2 -> Stat3/Stat5a/Stat5b
  Triiodothyronine -> Thra/Thrb
  Vip -> Vipr1
  Vipr1 -> Gnas group; Gnai1 group; Gnaq group
  Glucagon-like peptide 1 -> Glp1r
  Glp1r -> Gnas group; Gnaq group
  Calcb/105999181 [CALC] -> Calcr
  Calcr -> Gnas group; Gnai1 group; Gnaq group
  Triiodothyronine -> Itgav/Itgb3
  Itgav/Itgb3 -> Plcb2 group; Src
  Thyroxine -> Itgav/Itgb3
  Calcitonin gene-related peptide 1/Calcitonin gene-related peptide 2 -> Calcr
  Mln -> Mlnr
  Amh -> Amhr2
  Amhr2 -> Smad1/Smad5/Smad9
  Amhr2 --- Acvr1/Bmpr1a/Bmpr1b
  Smad1/Smad5/Smad9 -> Smad4
  Estradiol-17beta -> Esr1/Esr2; Gper1
  Gper1 -> Gnas group
  Esr1/Esr2 -> Src
  Src -> Pik3cd group
  Pthlh -> Pth1r
  Pth1r -> Gnaq group; Gnas group
  Adipoq -> Adipor1/Adipor2
  Adipor1/Adipor2 -> Appl1
  Appl1 -> Stk11
  Lep -> Lepr
  Lepr -> Jak2
  Thpo -> Mpl
  Mpl -> Jak2

Genes
  Pik3cd (105999080): phosphatidylinositol 4,5-bisphosphate 3-kinase catalytic subunit delta isoform isoform X1 [K00922; EC 2.7.1.153]
  Pik3cb (105999614): phosphatidylinositol 4,5-bisphosphate 3-kinase catalytic subunit beta isoform [K00922; EC 2.7.1.153]
  106000559: phosphatidylinositol 4,5-bisphosphate 3-kinase catalytic subunit delta isoform-like isoform X1 [K00922; EC 2.7.1.153]
  Pik3ca (106001473): phosphatidylinositol 4,5-bisphosphate 3-kinase catalytic subunit alpha isoform isoform X1 [K00922; EC 2.7.1.153]
  Dio1 (105990013): type I iodothyronine deiodinase [K01562; EC 1.21.99.4]
  Pik3r1 (105985370): phosphatidylinositol 3-kinase regulatory subunit alpha isoform X1 [K02649]
  Pik3r3 (105986178): phosphatidylinositol 3-kinase regulatory subunit gamma [K02649]
  Adra1a (105999419): adrenergic receptor alpha-1A [K04135]
  Adra1b (105994962): adrenergic receptor alpha-1B [K04136]
  Adra1d (105981605): adrenergic receptor alpha-1D [K04137]
  Adra2a (105986607): adrenergic receptor alpha-2A [K04138]
  Adra2b (105988290): adrenergic receptor alpha-2B [K04139]
  Adra2c (105991275): adrenergic receptor alpha-2C [K04140]
  Adrb2 (105992589): adrenergic receptor beta-2 [K04142]
  Adrb3 (105991603): adrenergic receptor beta-3 [K04143]
  Drd1 (105985495): dopamine receptor D1 [K04144]
  Drd2 (105980716): dopamine receptor D2 [K04145]
  Drd3 (105994896): dopamine receptor D3 [K04146]
  Agtr1 (105996000): type-1 angiotensin II receptor [K04166]
  Agtr2 (105988237): angiotensin II receptor type 2 [K04167]
  Cckar (105980246): cholecystokinin A receptor [K04194]
  Cckbr (106000340): cholecystokinin B receptor [K04195]
  Mc2r (105993800): melanocortin 2 receptor [K04200]
  Mc3r (105991663): melanocortin 3 receptor [K04201]
  Mc4r (105987622): melanocortin 4 receptor [K04202]
  Oprd1 (105997654): delta-type opioid receptor [K04213]
  Oprk1 (105980447): kappa-type opioid receptor [K04214]
  Oprm1 (105993657): mu-type opioid receptor [K04215]
  Oprl1 (105996329): nociceptin receptor [K04216]
  Sstr1 (105982633): somatostatin receptor 1 [K04217]
  Sstr2 (106003091): somatostatin receptor 2 [K04218]
  Sstr3 (105992007): somatostatin receptor 3 [K04219]
  Sstr4 (105993728): somatostatin receptor 4 [K04220]
  Sstr5 (105982028): somatostatin receptor 5 [K04221]
  Avpr1a (105990704): vasopressin V1a receptor [K04226]
  Avpr1b (105986486): vasopressin V1b receptor [K04227]
  Avpr2 (106000127): vasopressin V2 receptor isoform X1 [K04228]
  Oxtr (105981262): oxytocin receptor [K04229]
  Hcrtr1 (105988822): hypocretin (orexin) receptor 1 [K04238]
  Hcrtr2 (105987703): hypocretin (orexin) receptor 2 [K04239]
  Gper1 (105990953): G-protein coupled estrogen receptor 1 [K04246]
  Fshr (105986826): follicle stimulating hormone receptor [K04247]
  Lhcgr (105986834): lutropin-choriogonadotropic hormone receptor [K04248]
  Tshr (105984073): thyrotropin receptor [K04249]
  Gnrhr (105980204): gonadotropin-releasing hormone receptor [K04280]
  105987136: gonadotropin-releasing hormone receptor [K04280]
  Trhr (105982689): thyrotropin-releasing hormone receptor [K04282]
  Ghsr (105985600): growth hormone secretagogue receptor [K04284]
  Prlhr (105989738): prolactin releasing hormone receptor [K04314]
  Mchr1 (105992049): melanin-concentrating hormone receptor 1 [K04320]
  Prkacb (105987133): cAMP-dependent protein kinase catalytic subunit beta isoform X1 [K04345; EC 2.7.11.11]
  Prkaca (105999274): cAMP-dependent protein kinase catalytic subunit alpha [K04345; EC 2.7.11.11]
  Gna12 (105990866): guanine nucleotide-binding protein subunit alpha-12 [K04346]
  Gng12 (105988759): guanine nucleotide-binding protein G(I)/G(S)/G(O) subunit gamma-12 [K04347]
  105999255: guanine nucleotide-binding protein G(I)/G(S)/G(O) subunit gamma-12 [K04347]
  Rapgef4 (105996072): rap guanine nucleotide exchange factor 4 isoform X1 [K04351]
  Jak2 (105987218): tyrosine-protein kinase JAK2 [K04447; EC 2.7.10.2]
  Smad4 (105987581): mothers against decapentaplegic homolog 4 [K04501]
  Rhoa (105994567): transforming protein RhoA [K04513]
  Ins (105989171): insulin [K04526]
  Insr (105998714): insulin receptor [K04527; EC 2.7.10.1]
  Gnao1 (105994456): guanine nucleotide-binding protein G(o) subunit alpha [K04534]
  Gnb1 (105999584): guanine nucleotide-binding protein G(I)/G(S)/G(T) subunit beta-1 [K04536]
  Gnb2 (105997382): guanine nucleotide-binding protein G(I)/G(S)/G(T) subunit beta-2 [K04537]
  Gnb5 (105981056): guanine nucleotide-binding protein subunit beta-5 [K04539]
  Gng3 (105995510): guanine nucleotide-binding protein G(I)/G(S)/G(O) subunit gamma-3 [K04540]
  Gng4 (105984475): guanine nucleotide-binding protein G(I)/G(S)/G(O) subunit gamma-4 [K04541]
  105983978: guanine nucleotide-binding protein G(I)/G(S)/G(O) subunit gamma-5 [K04542]
  Gng5 (105987029): guanine nucleotide-binding protein G(I)/G(S)/G(O) subunit gamma-5 [K04542]
  Gng7 (105990399): guanine nucleotide-binding protein G(I)/G(S)/G(O) subunit gamma-7 [K04543]
  Gng8 (105998082): guanine nucleotide-binding protein G(I)/G(S)/G(O) subunit gamma-8 [K04544]
  Gng10 (105990783): guanine nucleotide-binding protein G(I)/G(S)/G(O) subunit gamma-10 [K04545]
  Gng11 (105992918): guanine nucleotide-binding protein G(I)/G(S)/G(O) subunit gamma-11 [K04546]
  Gng13 (105982041): guanine nucleotide-binding protein G(I)/G(S)/G(O) subunit gamma-13 [K04547]
  Gngt1 (105992930): guanine nucleotide-binding protein G(T) subunit gamma-T1 [K04548]
  Gngt2 (106003014): guanine nucleotide-binding protein G(I)/G(S)/G(O) subunit gamma-T2 [K04549]
  Calcr (105992927): calcitonin receptor [K04576]
  Crhr1 (105998522): corticotropin releasing hormone receptor 1 [K04578]
  Crhr2 (105999966): corticotropin releasing hormone receptor 2 [K04579]
  Gipr (105997993): gastric inhibitory polypeptide receptor [K04580]
  Glp1r (105995728): glucagon-like peptide 1 receptor [K04581]
  Gcgr (105998417): glucagon receptor [K04583]
  Ghrhr (105999958): growth hormone releasing hormone receptor [K04584]
  Pth1r (105996209): parathyroid hormone receptor 1 [K04585]
  Vipr1 (105996225): vasoactive intestinal peptide receptor 1 [K04589]
  Gnai1 (105992957): guanine nucleotide-binding protein G(i) subunit alpha [K04630]
  Gnai2 (105994573): guanine nucleotide-binding protein G(i) subunit alpha [K04630]
  Gnai3 (105997470): guanine nucleotide-binding protein G(i) subunit alpha [K04630]
  Gnas (105991666): guanine nucleotide-binding protein G(s) subunit alpha isoform X1 [K04632]
  105991667: neuroendocrine secretory protein 55-like [K04632]
  Gnaq (105987253): guanine nucleotide-binding protein G(q) subunit alpha [K04634]
  Gna11 (105990272): guanine nucleotide-binding protein subunit alpha-11 [K04635]
  105987189: guanine nucleotide-binding protein subunit alpha-14 [K04636]
  Gna15 (105990271): guanine nucleotide-binding protein subunit alpha-15 [K04637]
  Gna13 (106003117): guanine nucleotide-binding protein subunit alpha-13 [K04639]
  Amh (105990236): anti-mullerian hormone [K04665]
  Amhr2 (105997924): anti-Muellerian hormone type-2 receptor [K04672; EC 2.7.11.30]
  Bmpr1a (105997610): bone morphogenetic protein receptor type-1A [K04673; EC 2.7.11.30]
  Acvr1 (105996376): activin receptor type-1 isoform X1 [K04675; EC 2.7.11.30]
  Smad1 (105995715): mothers against decapentaplegic homolog 1 [K04676]
  Stat3 (106003143): signal transducer and activator of transcription 3 isoform X1 [K04692]
  Mchr2 (105990065): melanin-concentrating hormone receptor 2 [K05054]
  Lepr (105988844): leptin receptor [K05062]
  Epor (105999094): erythropoietin receptor [K05079]
  Ghr (105987389): growth hormone receptor [K05080]
  Prlr (105987331): prolactin receptor [K05081]
  Mpl (105986044): thrombopoietin receptor [K05082]
  Igf1r (105982453): insulin-like growth factor 1 receptor [K05087; EC 2.7.10.1]
  Pomc (105983652): proopiomelanocortin [K05228]
  Pmch (105986914): pro-melanin-concentrating hormone [K05229]
  Sst (105999701): somatostatin [K05237]
  Avp (105981454): vasopressin-neurophysin 2-copeptin [K05242]
  Oxt (105981689): oxytocin-neurophysin 1 [K05243]
  Hcrt (106003075): hypocretin (orexin) neuropeptide [K05246]
  Fshb (105988102): follitropin subunit beta [K05250]
  Tshb (105991889): thyrotropin subunit beta [K05251]
  Gnrh2 (105981455): gonadotropin-releasing hormone [K05252]
  Gnrh1 (105999428): gonadotropin-releasing hormone [K05252]
  Trh (105981317): thyrotropin-releasing hormone [K05253]
  Ghrl (105981325): ghrelin [K05254]
  Crh (105999463): corticotropin-releasing hormone [K05256]
  Ucn3 (105980482): urocortin 2/3 [K05257]
  Ucn2 (105994524): urocortin 2/3 [K05257]
  Gip (106003073): gastric inhibitory polypeptide [K05258]
  Gcg (105994736): glucagon [K05259]
  Ghrh (105981630): growth hormone-releasing hormone [K05260]
  Vip (105993652): vasoactive intestinal peptide [K05264]
  Mln (105999879): motilin [K05265]
  Mlnr (105997600): motilin receptor [K05266]
  Lep (105988364): leptin [K05424]
  Epo (105997322): erythropoietin [K05437]
  105998539: growth hormone [K05438]
  Prl (106000048): prolactin [K05439]
  Igf1 (105988510): insulin-like growth factor I isoform X1 [K05459]
  Thra (106003102): thyroid hormone receptor alpha [K05547]
  Src (105981781): proto-oncogene tyrosine-protein kinase Src [K05704; EC 2.7.10.2]
  Drd5 (105991294): dopamine receptor D5 [K05840]
  Plcb2 (105981148): 1-phosphatidylinositol 4,5-bisphosphate phosphodiesterase beta-2 [K05858; EC 3.1.4.11]
  Plcb1 (105981715): 1-phosphatidylinositol 4,5-bisphosphate phosphodiesterase beta-1 isoform X1 [K05858; EC 3.1.4.11]
  Plcb4 (105981749): 1-phosphatidylinositol 4,5-bisphosphate phosphodiesterase beta-4 [K05858; EC 3.1.4.11]
  Plcb3 (105989246): 1-phosphatidylinositol 4,5-bisphosphate phosphodiesterase beta-3 [K05858; EC 3.1.4.11]
  Itgav (105995249): integrin alpha-V [K06487]
  Itgb3 (105998521): integrin beta-3 [K06493]
  Thpo (105998355): thrombopoietin [K06854]
  Adipoq (105999696): adiponectin [K07296]
  Adipor1 (105986523): adiponectin receptor [K07297]
  Adipor2 (105991061): adiponectin receptor [K07297]
  Stk11 (105990430): serine/threonine-protein kinase STK11 isoform X1 [K07298; EC 2.7.11.1]
  Prkg1 (105986321): cGMP-dependent protein kinase 1 isoform X1 [K07376; EC 2.7.11.12]
  Gnb3 (105991079): guanine nucleotide-binding protein G(I)/G(S)/G(T) subunit beta-3 [K07825]
  Gng2 (105982679): guanine nucleotide-binding protein G(I)/G(S)/G(O) subunit gamma-2 [K07826]
  Rapgef3 (105987528): rap guanine nucleotide exchange factor 3 [K08014]
  Adcy1 (105998287): adenylate cyclase type 1 [K08041; EC 4.6.1.1]
  Adcy2 (105983849): adenylate cyclase type 2 [K08042; EC 4.6.1.1]
  Adcy3 (105983683): adenylate cyclase type 3 isoform X1 [K08043; EC 4.6.1.1]
  Adcy4 (105992475): adenylate cyclase type 4 [K08044; EC 4.6.1.1]
  Adcy5 (105987907): adenylate cyclase type 5 [K08045; EC 4.6.1.1]
  Adcy6 (105987548): adenylate cyclase type 6 [K08046; EC 4.6.1.1]
  Adcy7 (105994440): adenylate cyclase type 7 isoform X1 [K08047; EC 4.6.1.1]
  Adcy8 (105992323): adenylate cyclase type 8 isoform X1 [K08048; EC 4.6.1.1]
  Adcy9 (105981874): adenylate cyclase type 9 [K08049; EC 4.6.1.1]
  Slc16a10 (105990031): MFS transporter, MCT family, solute carrier family 16 (monocarboxylic acid transporters), member 10 [K08187]
  Slc16a2 (105995188): MFS transporter, MCT family, solute carrier family 16 (monocarboxylic acid transporters), member 2 [K08231]
  Thrb (105981382): thyroid hormone receptor beta isoform X1 [K08362]
  Ramp2 (106002601): receptor activity modifying protein 2 [K08448]
  Ramp3 (105998310): receptor activity modifying protein 3 [K08449]
  Lhb (105994145): lutropin subunit beta [K08521]
  Cga (105998206): glycoprotein hormones alpha chain [K08522]
  Esr1 (105993676): estrogen receptor isoform X1 [K08550]
  Esr2 (105984276): estrogen receptor beta [K08551]
  Appl1 (105996564): DCC-interacting protein 13-alpha [K08733]
  Slco1c1 (105992234): solute carrier organic anion transporter family, member 1C [K08747]
  Agt (105984546): angiotensinogen [K09821]
  Stat5a (106003240): signal transducer and activator of transcription 5A [K11223]
  Stat5b (106002556): signal transducer and activator of transcription 5B [K11224]
  Gucy2c (105992222): heat-stable enterotoxin receptor [K12320; EC 4.6.1.2]
  Npr1 (105984966): atrial natriuretic peptide receptor 1 [K12323; EC 4.6.1.2]
  Npr2 (105993342): atrial natriuretic peptide receptor 2 [K12324; EC 4.6.1.2]
  Npr3 (105987392): atrial natriuretic peptide clearance receptor [K12325]
  105999181: calcitonin [K12332]
  Calcb (105999182): calcitonin [K12332]
  Nppa (105997441): natriuretic peptide A [K12334]
  Nppb (105998791): natriuretic peptide B [K12335]
  Nppc (106003207): natriuretic peptide C [K12336]
  Nos1 (105984213): nitric oxide synthase, brain [K13240; EC 1.14.13.39]
  Bmpr1b (105995850): bone morphogenetic protein receptor type-1B isoform X1 [K13578; EC 2.7.11.30]
  Gast (106003076): gastrin [K13768]
  Igf2 (105989243): insulin-like growth factor II [K13769]
  105991716: solute carrier family 40 (iron-regulated transporter), member 1 [K14685]
  Slc40a1 (105995739): solute carrier family 40 (iron-regulated transporter), member 1 [K14685]
  Hephl1 (105995152): hephaestin-like protein 1 [K14735; EC 1.16.3.1]
  Heph (105999311): hephaestin [K14735; EC 1.16.3.1]
  Pdyn (105981627): proenkephalin B (prodynorphin) [K15840]
  Irs1 (105982400): insulin receptor substrate 1 [K16172]
  Smad5 (105985512): mothers against decapentaplegic homolog 5 [K16790]
  Smad9 (105997146): mothers against decapentaplegic homolog 9 [K16791]
  106002856: insulin receptor substrate 3 [K17445]
  Irs4 (105992800): insulin receptor substrate 4 [K17446]
  Dio2 (105984595): type II iodothyronine deiodinase [K17904; EC 1.21.99.4]
  Prkg2 (105988515): cGMP-dependent protein kinase 2 isoform X1 [K19477; EC 2.7.11.12]
  Pthlh (105998638): parathyroid hormone-related hormone [K22608]
  Hamp (105993121): hepcidin [K23106]
  Ucn (105983674): urocortin [K23142]
  Guca2b (105986111): guanylate cyclase activator 2 [K25556]
  Guca2a (105986112): guanylate cyclase activator 2 [K25556]
